Organism: Pseudoalteromonas ruthenica. Proteins placed by automatic annotation (unreviewed entries).

Sub-pathway: prephenate from chorismate
Step 1 of 1: chorismate mutase (EC 5.4.99.5); prephenate dehydratase (EC 4.2.1.51). Genes: TW72_04435 (A0A0F4PZC9)
  chorismate = prephenate [RHEA:13897]
  prephenate + H(+) = 3-phenylpyruvate + CO2 + H2O [RHEA:21648]

Not placed at a step:
Other members. Genes: tyrA (TW72_04430, A0A0F4Q2P9)

Pathway: prephenate biosynthesis (metabolic intermediate biosynthesis) in Pseudoalteromonas ruthenica.
